One subsystem of EMBL GEMs Yaniella halotolerans DSM 15476, a genome-scale metabolic model of Yaniella halotolerans DSM 15476: 34 reactions and 9 genes.
The model file names no subsystems; reactions are grouped by the subsystem or pathway that their identifiers have in BiGG, VMH, KEGG or MetaCyc, so a group may be only a fragment of its pathway.

reaction | equation | compartment | EC | gene rule | PMID
Calcium (Ca+2) transport out via proton antiport (periplasm) | Calcium [cytosol] + H+ [periplasm] => H+ [cytosol] + Calcium [periplasm] | several | - | WP_022870915.1 | -
Chloride transport out via proton antiport (2:1) (periplasm) | H+ [cytosol] + 2 Chloride [periplasm] => 2 Chloride [cytosol] + H+ [periplasm] | several | - | - | -
Cobalt (Co+2) ABC transporter (periplasm) | ATP [cytosol] + Co2+ [cytosol] + H2O [cytosol] => ADP [cytosol] + H+ [cytosol] + Phosphate [cytosol] + Co2+ [periplasm] | several | - | WP_022869655.1 or WP_022870911.1 | -
Cobalt (Co+2) transport out via proton antiport (periplasm) | Co2+ [cytosol] + H+ [periplasm] => H+ [cytosol] + Co2+ [periplasm] | several | - | WP_022870073.1 | -
Copper (Cu+2) ABC transporter (periplasm) | ATP [cytosol] + Cu2+ [cytosol] + H2O [cytosol] => ADP [cytosol] + H+ [cytosol] + Phosphate [cytosol] + Cu2+ [periplasm] | several | 3.6.3.4 | WP_022869655.1 or WP_022870912.1 | -
FMNH2-dependent monooxygenase | Reduced FMN + Isethionic acid + O2 => FMN + Glycolaldehyde + H+ + H2O + Sulfite | cytosol | 1.14.14.5 | WP_029629339.1 | -
FMNH2-dependent monooxygenase (methanesulfonate) | Reduced FMN + Methanesulfonate + O2 => Formaldehyde + FMN + H+ + H2O + Sulfite | cytosol | 1.14.14.5 | WP_029629339.1 | -
FMNH2-dependent monooxygenase (ethanesulfonate) | Ethanesulfonate + Reduced FMN + O2 => Acetaldehyde + FMN + H+ + H2O + Sulfite | cytosol | - | WP_029629339.1 | -
FMNH2-dependent monooxygenase (butanesulfonate) | Butanesulfonate + Reduced FMN + O2 => Butanal + FMN + H+ + H2O + Sulfite | cytosol | 1.14.14.5 | WP_029629339.1 | -
Iron (II) transport via ABC system (periplasm) | ATP [cytosol] + H2O [cytosol] + Fe2+ [periplasm] => ADP [cytosol] + Fe2+ [cytosol] + H+ [cytosol] + Phosphate [cytosol] | several | - | WP_022870360.1 | -
Fe-enterobactin transport via ABC system (periplasm) | ATP [cytosol] + H2O [cytosol] + Fe-enterobactin [periplasm] => ADP [cytosol] + Fe-enterobactin [cytosol] + H+ [cytosol] + Phosphate [cytosol] | several | 3.6.3.34 | - | -
Fe-enterobactin reduction (Fe(III)-unloading) | FADH2 + 2 Fe-enterobactin => 2 Enterochelin + FAD + 2 Fe2+ + 2 H+ | cytosol | - | - | -
Enterochelin Esterase | Enterochelin + 3 H2O => 3 2,3-dihydroxybenzoylserine + 3 H+ | cytosol | 3.1.1 | - | -
Glycosyl transferase | Enterochelin + UDPglucose => H+ + UDP + Enterobactin monoglycosylated | cytosol | - | - | -
Glycosyl transferase | UDPglucose + Enterobactin monoglycosylated => H+ + UDP + Salmochelin-S4 | cytosol | - | - | -
Mercury (Hg+2) ABC transporter (periplasm) | ATP [cytosol] + H2O [cytosol] + Hg2+ [cytosol] => ADP [cytosol] + H+ [cytosol] + Phosphate [cytosol] + Hg2+ [periplasm] | several | - | WP_022869655.1 | -
Potassium transport out via proton antiport (periplasm) | Potassium [cytosol] + H+ [periplasm] => H+ [cytosol] + Potassium [periplasm] | several | - | WP_022870915.1 | -
Magnesium (Mg+2) ABC transporter (ubtake, periplasm) | ATP [cytosol] + H2O [cytosol] + Magnesium [periplasm] => ADP [cytosol] + H+ [cytosol] + Magnesium [cytosol] + Phosphate [cytosol] | several | 3.6.3.2 | WP_022871104.1 or WP_029629243.1 | -
Manganese (Mn+2) transport out via proton antiport (periplasm) | Mn2+ [cytosol] + H+ [periplasm] => H+ [cytosol] + Mn2+ [periplasm] | several | - | WP_022870073.1 | -
Sodium transport out via proton antiport (cytoplasm to periplasm) | Sodium [cytosol] + H+ [periplasm] => H+ [cytosol] + Sodium [periplasm] | several | - | WP_022870915.1 | -
Ammonia reversible transport (periplasm) | Ammonium [periplasm] <=> Ammonium [cytosol] | several | - | none (spontaneous) | -
Nitrate transport in via nitrite antiport (periplasm) | Nitrite [cytosol] + Nitrate [periplasm] => Nitrate [cytosol] + Nitrite [periplasm] | several | - | - | -
Salmochelin S4 Fe III transport via ABC system periplasm | ATP [cytosol] + H2O [cytosol] + Salmochelin-S4-Fe-III [periplasm] => ADP [cytosol] + H+ [cytosol] + Phosphate [cytosol] + Salmochelin-S4-Fe-III [cytosol] | several | - | - | -
Salmochelin S4 Fe III reduction Fe III unloading | FADH2 + 2 Salmochelin-S4-Fe-III => FAD + 2 Fe2+ + 2 H+ + 2 Salmochelin-S4 | cytosol | - | - | -
Salmochelin S4 transport secretion periplasm | H+ [periplasm] + Salmochelin-S4 [periplasm] => H+ [cytosol] + Salmochelin-S4 [extracellular space] | several | - | - | -
Sulfate transport in via proton symport (periplasm to cytoplasm) | H+ [periplasm] + Sulfate [periplasm] => H+ [cytosol] + Sulfate [cytosol] | several | - | - | -
Zinc (Zn+2) ABC transporter, efflux (periplasm) | ATP [cytosol] + H2O [cytosol] + Zinc [cytosol] => ADP [cytosol] + H+ [cytosol] + Phosphate [cytosol] + Zinc [periplasm] | several | 3.6.3.5 | WP_022869655.1 | -
Zinc (Zn+2) transport out via proton antiport (periplasm) | Zinc [cytosol] + H+ [periplasm] => H+ [cytosol] + Zinc [periplasm] | several | - | WP_022870073.1 | -
Cadmium (Cd+2) ABC transporter (periplasm) | ATP [cytosol] + Cadmium [cytosol] + H2O [cytosol] => ADP [cytosol] + H+ [cytosol] + Phosphate [cytosol] + Cadmium [periplasm] | several | 3.6.3.46 | WP_022869655.1 | -
Cadmium (+2) transport in via permease (no H+) | Cadmium [periplasm] => Cadmium [cytosol] | several | - | - | -
Cadmium (Cd+2) transport out via proton antiport (periplasm) | Cadmium [cytosol] + H+ [periplasm] => H+ [cytosol] + Cadmium [periplasm] | several | - | WP_022870073.1 | -
Nickle (Ni+2) ABC transporter (periplasm) | ATP [cytosol] + H2O [cytosol] + Nickel [cytosol] => ADP [cytosol] + H+ [cytosol] + Phosphate [cytosol] + Nickel [periplasm] | several | 3.6.3.24 | WP_022869655.1 | -
Nickel (+2) transport in via permease (no H+) | Nickel [periplasm] => Nickel [cytosol] | several | - | - | -
Nickle (Ni+2) transport out via proton antiport (periplasm) | Nickel [cytosol] + H+ [periplasm] => H+ [cytosol] + Nickel [periplasm] | several | - | WP_022870073.1 | -

Genes: WP_022870915.1, WP_022869655.1, WP_022870073.1, WP_022870911.1, WP_022870912.1, WP_029629339.1, WP_022870360.1, WP_022871104.1, WP_029629243.1

Subsystem: Inorganic Ion Transport and Metabolism